DTTP biosynthesis in Sphingobacterium allocomposti

Class: Pyrimidine metabolism. Proteins placed by automatic annotation (unreviewed entries).

Member: thymidylate synthase (EC 2.1.1.45). Genes: thyA (BC792_10740, A0A5S5DJS3)
  dUMP + (6R)-5,10-methylene-5,6,7,8-tetrahydrofolate = 7,8-dihydrofolate + dTMP [RHEA:12104]
